A KEGG organism pathway
Organism: Cysteiniphilum sp. QT6929 (Prokaryotes > Bacteria > other Gammaproteobacteria > Cysteiniphilum)
Genes are placed on KEGG's reference pathway by orthology. The organism may not use every step.

Genes
* mfd (NYP54_02190): transcription-repair coupling factor [K03723; EC 5.6.2.4]
* uvrA (NYP54_07625): excinuclease ABC subunit UvrA [K03701]
* uvrB (NYP54_06635): excinuclease ABC subunit UvrB [K03702]
* uvrC (NYP54_02930): excinuclease ABC subunit UvrC [K03703]
* uvrD (NYP54_01105): DNA helicase II [K03657; EC 5.6.2.4]
* NYP54_04240: ATP-dependent helicase [K03657; EC 5.6.2.4]
* polA (NYP54_09265): DNA polymerase I [K02335; EC 2.7.7.7]
* ligA (NYP54_03660): NAD-dependent DNA ligase LigA [K01972; EC 6.5.1.2]

Name of this pathway: Nucleotide excision repair - Cysteiniphilum sp. QT6929
KEGG pathway cys03420
Class: Genetic Information Processing > Replication and repair

Nucleotide excision repair (NER) is a mechanism to recognize and repair bulky DNA damage caused by compounds, environmental carcinogens, and exposure to UV-light. In humans hereditary defects in the NER pathway are linked to at least three diseases: xeroderma pigmentosum (XP), Cockayne syndrome (CS), and trichothiodystrophy (TTD). The repair of damaged DNA involves at least 30 polypeptides within two different sub-pathways of NER known as transcription-coupled repair (TCR-NER) and global genome repair (GGR-NER). TCR refers to the expedited repair of lesions located in the actively transcribed strand of genes by RNA polymerase II (RNAP II). In GGR-NER the first step of damage recognition involves XPC-hHR23B complex together with XPE complex (in prokaryotes, uvrAB complex). The following steps of GGR-NER and TCR-NER are similar.
